EMBL GEMs Alteromonas lipolytica JW12: Fructose and mannose metabolism
Organism: Alteromonas lipolytica JW12
3 reactions and 2 genes.
The model file names no subsystems; reactions are grouped by the subsystem or pathway that their identifiers have in BiGG, VMH, KEGG or MetaCyc, so a group may be only a fragment of its pathway.

1. D Fructose 1 phosphate D glyceraldehyde 3 phosphate lyase, EC 4.1.2.13
   D-Fructose 1-phosphate <=> Dihydroxyacetone phosphate + D-Glyceraldehyde  (cytosol)

2. Mannose 1 phosphate guanylyltransferase, EC 2.7.7.13
   GTP + H+ + D-Mannose 1-phosphate => GDP-D-mannose + Diphosphate  (cytosol)
   Genes: WP_070175521.1 or WP_083271728.1

3. D sorbitol dehydrogenase  D fructose producing, EC 1.1.1.15
   NAD+ + D-Sorbitol => D-Fructose + H+ + NADH  (cytosol)

Genes: WP_070175521.1, WP_083271728.1